MapMan bin: Protein modification > phosphorylation > TKL protein kinase superfamily > RLCK-VII receptor-like protein kinase families > receptor-like protein kinase (RLCK-VIIa)
Species: Vanilla planifolia
Database: MapMan bin assignment (PLAZA 5.0)
Identifier: 18.4.1.37.1
Parent bin: Protein modification > phosphorylation > TKL protein kinase superfamily > RLCK-VII receptor-like protein kinase families

Genes assigned to this bin (48):
HPP92_000651, HPP92_000695, HPP92_001681, HPP92_001735, HPP92_002165, HPP92_003406, HPP92_003425, HPP92_003501, HPP92_004135, HPP92_004722, HPP92_005093, HPP92_005539, HPP92_006458, HPP92_006510, HPP92_008377, HPP92_008379, HPP92_008479, HPP92_010331, HPP92_010421, HPP92_011824, HPP92_012978, HPP92_013701, HPP92_014118, HPP92_014558, HPP92_014644,
HPP92_014813, HPP92_015575, HPP92_016202, HPP92_016604, HPP92_017055, HPP92_017603, HPP92_018142, HPP92_018402, HPP92_018500, HPP92_019038, HPP92_019148, HPP92_019246, HPP92_019352, HPP92_022029, HPP92_022690, HPP92_022880, HPP92_022891, HPP92_023085, HPP92_024072, HPP92_025066, HPP92_025426, HPP92_027267, HPP92_027988
